# Valine, leucine and isoleucine biosynthesis - Desulfovibrio desulfuricans ATCC 27774
KEGG pathway dds00290
Organism: Desulfovibrio desulfuricans ATCC 27774 (Prokaryotes > Bacteria > Thermodesulfobacteriota > Desulfovibrio)
Genes are placed on KEGG's reference pathway by orthology. The organism may not use every step.
Class: Metabolism > Amino acid metabolism

Valine/isoleucine biosynthesis, pyruvate => valine / 2-oxobutanoate => isoleucine (module M00019, complete in this genome):
1. Pyruvate => (S)-2-Acetolactate. (S)-2-Acetolactate + CO2 <=> 2 Pyruvate (R00226, EC 2.2.1.6). Catalysed by acetolactate synthase I/II/III large subunit: Ddes_1903; acetolactate synthase I/III small subunit: Ddes_1904.
2. (S)-2-Acetolactate <=> 3-Hydroxy-3-methyl-2-oxobutanoic acid (R05071, EC 1.1.1.86). Catalysed by ketol-acid reductoisomerase: Ddes_1905.
3. 3-Hydroxy-3-methyl-2-oxobutanoic acid <=> (R)-2,3-Dihydroxy-3-methylbutanoate. (R)-2,3-Dihydroxy-3-methylbutanoate + NADP+ <=> 3-Hydroxy-3-methyl-2-oxobutanoic acid + NADPH + H+ (R04440, EC 1.1.1.86). Catalysed by ketol-acid reductoisomerase: Ddes_1905.
- Alternative to steps 2-3: (S)-2-Acetolactate => (R)-2,3-Dihydroxy-3-methylbutanoate. (R)-2,3-Dihydroxy-3-methylbutanoate + NADP+ <=> (S)-2-Acetolactate + NADPH + H+ (R04439, EC 1.1.1.86). Catalysed by ketol-acid reductoisomerase: Ddes_1905.
4. (R)-2,3-Dihydroxy-3-methylbutanoate => 3-Methyl-2-oxobutanoic acid. (R)-2,3-Dihydroxy-3-methylbutanoate <=> 3-Methyl-2-oxobutanoic acid + H2O (R04441, EC 4.2.1.9). Catalysed by dihydroxy-acid dehydratase: Ddes_2110.
5. 3-Methyl-2-oxobutanoic acid => L-Valine. L-Valine + 2-Oxoglutarate <=> 3-Methyl-2-oxobutanoic acid + L-Glutamate (R01214, EC 2.6.1.42). Catalysed by branched-chain amino acid aminotransferase: Ddes_2143, Ddes_2275.
6. New starting compound: 2-Oxobutanoate => (S)-2-Aceto-2-hydroxybutanoate. Pyruvate + 2-Oxobutanoate <=> (S)-2-Aceto-2-hydroxybutanoate + CO2 (R08648, EC 2.2.1.6). Catalysed by acetolactate synthase I/II/III large subunit: Ddes_1903; acetolactate synthase I/III small subunit: Ddes_1904.
7. (S)-2-Aceto-2-hydroxybutanoate <=> (R)-3-Hydroxy-3-methyl-2-oxopentanoate (R05069, EC 1.1.1.86). Catalysed by ketol-acid reductoisomerase: Ddes_1905.
8. (R)-3-Hydroxy-3-methyl-2-oxopentanoate <=> (R)-2,3-Dihydroxy-3-methylpentanoate. (R)-2,3-Dihydroxy-3-methylpentanoate + NADP+ <=> (R)-3-Hydroxy-3-methyl-2-oxopentanoate + NADPH + H+ (R05068, EC 1.1.1.86). Catalysed by ketol-acid reductoisomerase: Ddes_1905.
9. (R)-2,3-Dihydroxy-3-methylpentanoate => (S)-3-Methyl-2-oxopentanoic acid. (R)-2,3-Dihydroxy-3-methylpentanoate <=> (S)-3-Methyl-2-oxopentanoic acid + H2O (R05070, EC 4.2.1.9). Catalysed by dihydroxy-acid dehydratase: Ddes_2110.
10. (S)-3-Methyl-2-oxopentanoic acid => L-Isoleucine. L-Isoleucine + 2-Oxoglutarate <=> (S)-3-Methyl-2-oxopentanoic acid + L-Glutamate (R02199, EC 2.6.1.42). Catalysed by branched-chain amino acid aminotransferase: Ddes_2143, Ddes_2275.

Leucine biosynthesis, 2-oxoisovalerate => 2-oxoisocaproate (module M00432, complete in this genome):
1. 3-Methyl-2-oxobutanoic acid + Acetyl-CoA => alpha-Isopropylmalate. alpha-Isopropylmalate + CoA <=> Acetyl-CoA + 3-Methyl-2-oxobutanoic acid + H2O (R01213, EC 2.3.3.13). Catalysed by 2-isopropylmalate synthase: Ddes_0505.
2. alpha-Isopropylmalate <=> (2R,3S)-3-Isopropylmalate. alpha-Isopropylmalate <=> 2-Isopropylmaleate + H2O (R03968, EC 4.2.1.33). Catalysed by 3-isopropylmalate/(R)-2-methylmalate dehydratase large subunit: Ddes_0506; 3-isopropylmalate/(R)-2-methylmalate dehydratase small subunit: Ddes_0507. Then: (2R,3S)-3-Isopropylmalate <=> 2-Isopropylmaleate + H2O (R04001, EC 4.2.1.33). Catalysed by 3-isopropylmalate/(R)-2-methylmalate dehydratase large subunit: Ddes_0506; 3-isopropylmalate/(R)-2-methylmalate dehydratase small subunit: Ddes_0507.
3. (2R,3S)-3-Isopropylmalate => 4-Methyl-2-oxopentanoate. (2R,3S)-3-Isopropylmalate + NAD+ <=> (2S)-2-Isopropyl-3-oxosuccinate + NADH + H+ (R04426, EC 1.1.1.85). Catalysed by 3-isopropylmalate dehydrogenase: Ddes_0509. Then: 4-Methyl-2-oxopentanoate + CO2 <=> (2S)-2-Isopropyl-3-oxosuccinate (R01652). Non-enzymatic.

Isoleucine biosynthesis, pyruvate => 2-oxobutanoate (module M00535, partly present):
1. Pyruvate => (R)-2-Methylmalate. Reaction R07399. No gene is listed for this step.
2. (R)-2-Methylmalate => 2-Methylmaleate. (R)-2-Methylmalate <=> 2-Methylmaleate + H2O (R03896, EC 4.2.1.35). Catalysed by 3-isopropylmalate/(R)-2-methylmalate dehydratase large subunit: Ddes_0506; 3-isopropylmalate/(R)-2-methylmalate dehydratase small subunit: Ddes_0507.
3. 2-Methylmaleate => D-erythro-3-Methylmalate. 2-Methylmaleate + H2O <=> D-erythro-3-Methylmalate (R03898, EC 4.2.1.35). Catalysed by 3-isopropylmalate/(R)-2-methylmalate dehydratase large subunit: Ddes_0506; 3-isopropylmalate/(R)-2-methylmalate dehydratase small subunit: Ddes_0507.
4. D-erythro-3-Methylmalate => 2-Oxobutanoate. 2-Oxobutanoate + CO2 + NADH + H+ <=> D-erythro-3-Methylmalate + NAD+ (R00994, EC 1.1.1.85). Catalysed by 3-isopropylmalate dehydrogenase: Ddes_0509.

Further reactions:
- L-Threonine => 2-Oxobutanoate. L-Threonine <=> 2-Oxobutanoate + Ammonia (R00996, EC 4.3.1.19). Catalysed by threonine dehydratase: Ddes_1763.
- L-Leucine <=> 4-Methyl-2-oxopentanoate. L-Leucine + 2-Oxoglutarate <=> 4-Methyl-2-oxopentanoate + L-Glutamate (R01090, EC 2.6.1.42). Catalysed by branched-chain amino acid aminotransferase: Ddes_2143, Ddes_2275.

Modules complete in this genome:
- Valine/isoleucine biosynthesis, pyruvate => valine / 2-oxobutanoate => isoleucine (M00019)
- Isoleucine biosynthesis, threonine => 2-oxobutanoate => isoleucine (M00570)
- Leucine biosynthesis, 2-oxoisovalerate => 2-oxoisocaproate (M00432)
